A KEGG organism pathway
Organism: Peptoclostridium acidaminophilum (Prokaryotes > Bacteria > Clostridia > Peptoclostridium)
The steps and any description are KEGG's general ones. This genome's genes are matched to them by orthology.

Reaction sequence 1
1. D-Fructose 6-phosphate + D-Glyceraldehyde 3-phosphate <=> D-Erythrose 4-phosphate + D-Xylulose 5-phosphate (R01067, EC 2.2.1.1). Catalysed by transketolase: tkt (EAL2_c14200), EAL2_c04050, EAL2_c04060.
2. D-Erythrose 4-phosphate + D-Fructose 6-phosphate <=> Sedoheptulose 7-phosphate + D-Glyceraldehyde 3-phosphate. Sedoheptulose 7-phosphate + D-Glyceraldehyde 3-phosphate <=> D-Erythrose 4-phosphate + D-Fructose 6-phosphate (R08575, EC 2.2.1.2). Catalysed by transaldolase: tal (EAL2_c03680).
3. Sedoheptulose 7-phosphate + D-Glyceraldehyde 3-phosphate <=> D-Ribose 5-phosphate + D-Xylulose 5-phosphate (R01641, EC 2.2.1.1). Catalysed by transketolase: tkt, EAL2_c04050, EAL2_c04060.
4. D-Xylulose 5-phosphate <=> D-Ribulose 5-phosphate. D-Ribulose 5-phosphate <=> D-Xylulose 5-phosphate (R01529, EC 5.1.3.1). Catalysed by ribulose-phosphate 3-epimerase: rpe (EAL2_c14650).
5. D-Ribulose 5-phosphate <=> D-Ribose 5-phosphate. D-Ribose 5-phosphate <=> D-Ribulose 5-phosphate (R01056, EC 5.3.1.6). Catalysed by ribose 5-phosphate isomerase B: ywlF (EAL2_c03790).

Reaction sequence 2 (genes listed for only part of it)
1. beta-D-Glucose 6-phosphate => D-Glucono-1,5-lactone 6-phosphate. beta-D-Glucose 6-phosphate + NADP+ <=> D-Glucono-1,5-lactone 6-phosphate + NADPH + H+ (R02736, EC 1.1.1.363, 1.1.1.49). Catalysed by glucose-6-phosphate 1-dehydrogenase: zwf2 (EAL2_c19150), zwf1 (EAL2_c16460). Alternatively: beta-D-Glucose 6-phosphate + NAD+ <=> D-Glucono-1,5-lactone 6-phosphate + NADH + H+ (R10907, EC 1.1.1.363). Catalysed by glucose-6-phosphate 1-dehydrogenase: zwf2, zwf1.
2. D-Glucono-1,5-lactone 6-phosphate => 6-Phospho-D-gluconate. Reaction R02035. No gene is listed for this step.
3. 6-Phospho-D-gluconate => D-Ribulose 5-phosphate. 6-Phospho-D-gluconate + NADP+ <=> D-Ribulose 5-phosphate + CO2 + NADPH + H+ (R01528, EC 1.1.1.44). Catalysed by 6-phosphogluconate dehydrogenase: yqeC (EAL2_c19160). Alternatively: 6-Phospho-D-gluconate + NAD+ <=> D-Ribulose 5-phosphate + CO2 + NADH + H+ (R10221, EC 1.1.1.343). Catalysed by 6-phosphogluconate dehydrogenase: yqeC.
4. D-Ribulose 5-phosphate <=> D-Xylulose 5-phosphate. Reaction R01529 (rpe), as in step 4 of reaction sequence 1.
5. From the product of step 3: D-Ribulose 5-phosphate <=> D-Ribose 5-phosphate. Reaction R01056 (ywlF), as in step 5 of reaction sequence 1.
6. D-Ribose 5-phosphate + D-Xylulose 5-phosphate <=> Sedoheptulose 7-phosphate + D-Glyceraldehyde 3-phosphate. Reaction R01641 (tkt, EAL2_c04050, EAL2_c04060), as in step 3 of reaction sequence 1.
7. Sedoheptulose 7-phosphate + D-Glyceraldehyde 3-phosphate <=> D-Erythrose 4-phosphate + D-Fructose 6-phosphate. Reaction R08575 (tal), as in step 2 of reaction sequence 1.
8. D-Erythrose 4-phosphate + D-Xylulose 5-phosphate <=> D-Fructose 6-phosphate + D-Glyceraldehyde 3-phosphate. Reaction R01067 (tkt, EAL2_c04050, EAL2_c04060), as in step 1 of reaction sequence 1.
9. D-Fructose 6-phosphate <=> alpha-D-Glucose 6-phosphate. alpha-D-Glucose 6-phosphate <=> D-Fructose 6-phosphate (R13199, EC 5.3.1.9). Catalysed by glucose-6-phosphate isomerase: pgi (EAL2_c16140).
10. alpha-D-Glucose 6-phosphate <=> beta-D-Glucose 6-phosphate (R02739, EC 5.3.1.9). Catalysed by glucose-6-phosphate isomerase: pgi.

Reaction sequence 3 (genes listed for only part of it)
1. D-Ribulose 5-phosphate + Formaldehyde <=> D-arabino-Hex-3-ulose 6-phosphate. Reaction R05338. No gene is listed for this step.
2. D-arabino-Hex-3-ulose 6-phosphate <=> D-Fructose 6-phosphate. Reaction R05339. No gene is listed for this step.
3. D-Fructose 6-phosphate => D-Fructose 1,6-bisphosphate. ATP + D-Fructose 6-phosphate <=> ADP + D-Fructose 1,6-bisphosphate (R00756, EC 2.7.1.11). Catalysed by 6-phosphofructokinase 1: pfkA (EAL2_c04560); ATP-dependent phosphofructokinase / diphosphate-dependent phosphofructokinase: EAL2_c08530.
4. D-Fructose 1,6-bisphosphate <=> D-Glyceraldehyde 3-phosphate. D-Fructose 1,6-bisphosphate <=> Glycerone phosphate + D-Glyceraldehyde 3-phosphate (R01068, EC 4.1.2.13). Catalysed by fructose-bisphosphate aldolase, class II: fba (EAL2_c07320).

Further reactions
D-Ribose 5-phosphate <=> 5-Phospho-alpha-D-ribose 1-diphosphate. ATP + D-Ribose 5-phosphate <=> AMP + 5-Phospho-alpha-D-ribose 1-diphosphate (R01049, EC 2.7.6.1). Catalysed by ribose-phosphate pyrophosphokinase: prs (EAL2_c02120).
D-Glyceraldehyde => D-Glycerate. D-Glyceraldehyde + H2O + Oxidized ferredoxin <=> D-Glycerate + H+ + Reduced ferredoxin (R08571, EC 1.2.7.5). Catalysed by aldehyde:ferredoxin oxidoreductase: aor (EAL2_808p04810).
D-Fructose 6-phosphate <=> D-Fructose 1,6-bisphosphate. Diphosphate + D-Fructose 6-phosphate <=> Orthophosphate + D-Fructose 1,6-bisphosphate (R00764, EC 2.7.1.90). Catalysed by ATP-dependent phosphofructokinase / diphosphate-dependent phosphofructokinase: EAL2_c08530.
D-Fructose 1,6-bisphosphate => D-Fructose 6-phosphate. D-Fructose 1,6-bisphosphate + H2O <=> D-Fructose 6-phosphate + Orthophosphate (R00762, EC 3.1.3.11). Catalysed by fructose-1,6-bisphosphatase II: glpX (EAL2_c03690); fructose-1,6-bisphosphatase III: fbp (EAL2_c15540).
alpha-D-Glucose 6-phosphate <=> beta-D-Fructose 6-phosphate (R02740, EC 5.3.1.9). Catalysed by glucose-6-phosphate isomerase: pgi.
D-Ribose <=> D-Ribose 5-phosphate. ATP + D-Ribose <=> ADP + D-Ribose 5-phosphate (R01051, EC 2.7.1.15). Catalysed by ribokinase: rbsK (EAL2_c14060).
alpha-D-Ribose 1-phosphate <=> D-Ribose 5-phosphate (R01057, EC 5.4.2.2). Catalysed by phosphoglucomutase: pgcA (EAL2_c03080).
2-Deoxy-D-ribose 5-phosphate <=> D-Glyceraldehyde 3-phosphate. 2-Deoxy-D-ribose 5-phosphate <=> D-Glyceraldehyde 3-phosphate + Acetaldehyde (R01066, EC 4.1.2.4). Catalysed by deoxyribose-phosphate aldolase: deoC (EAL2_c15620).
Deoxyribose <=> 2-Deoxy-D-ribose 5-phosphate. 2-Deoxy-D-ribose 5-phosphate + ADP <=> Deoxyribose + ATP (R02750, EC 2.7.1.15). Catalysed by ribokinase: rbsK.

This pathway is Pentose phosphate pathway - Peptoclostridium acidaminophilum.
KEGG pathway eac00030
Class: Metabolism > Carbohydrate metabolism

Modules complete in this genome
PRPP biosynthesis, ribose-5P => PRPP (M00005)
Pentose phosphate pathway, non-oxidative phase, fructose-6P => ribose-5P (M00007)
